One subsystem of EMBL GEMs Acholeplasma granularum ATCC 19168, a genome-scale metabolic model of Acholeplasma granularum ATCC 19168: 3 reactions.
The model file names no subsystems; reactions are grouped by the subsystem or pathway that their identifiers have in BiGG, VMH, KEGG or MetaCyc, so a group may be only a fragment of its pathway.

- 2-Oxobutanoate [extracellular space] <=> 2-Oxobutanoate [periplasm]. 2-oxobutanoate transport via diffusion (extracellular to periplasm), no gene assigned.
- 3-Oxoadipate [extracellular space] <=> 3-Oxoadipate [periplasm]. 3OXOADPt LPAREN ex RPAREN, no gene assigned.
- H+ [periplasm] + Salmochelin-S4-Fe-III [extracellular space] => H+ [cytosol] + Salmochelin-S4-Fe-III [periplasm]. Salmochelin S4 Fe III transport via ton system extracellular, no gene assigned.

Subsystem: Transport, Outer Membrane